Fanconi anemia pathway - Lagopus muta (rock ptarmigan)
KEGG pathway lmut03460
Organism: Lagopus muta (rock ptarmigan) (Eukaryotes > Animals > Birds > Galliformes)
The steps and any description are KEGG's general ones. This genome's genes are matched to them by orthology.
Class: Genetic Information Processing > Replication and repair

The Fanconi anemia pathway is required for the efficient repair of damaged DNA, especially interstrand cross-links (ICLs). DNA ICL is directly recognized by FANCM and associated proteins, that recruit the FA core complex. The FA core complex monoubiquitinates FANCD2 and FANCI. The monoubiquitinated FANCD2/FANCI becomes an active form and interacts with a series of DNA repair proteins and facilitates downstream repair pathways. Fanconi anemia is caused by mutations in one of at least 13 FA genes and is characterized by congenital growth abnormalities, bone marrow failure and cancer predisposition.

[Interactions and regulation (reference wiring, genes placed by orthology)]
* The complex of ATRIP + ATR phosphorylates FANCM, FANCA, FANCG and FANCI.
* FANCM binds FAAP24 and CENPS/CENPX.
* FAAP24 binds TELO2.
* TELO2 activates ATR.
* ATR phosphorylates BRCA1.
* The complex of USP1 + WDR48 inhibits FANCL.
* The complex of FANCM + FANCG + FANCL + FAAP100 + FANCA + FANCB + UBE2T + CENPS/CENPX + FANCC + FAAP24 + HES1/HES4 + FANCE + FANCF ubiquitinates FANCI and FANCD2.
* FANCD2 activates BRCA2 and FAN1.
* BRCA2 activates RAD51.
* FAN1 activates the complex of MLH1 + PMS2.
* The complex of BLM + RMI1 + RMI2 + TOP3A/TOP3B binds FANCM and RPA1/RPA2/RPA3.
* BRIP1 binds the complex of PALB2 + BRCA2.
* BRIP1 activates the complex of MLH1 + PMS2.
* The complex of PALB2 + BRCA2 activates RAD51C.

[Genes]
* REV3L (125688910): DNA polymerase zeta catalytic subunit [K02350; EC 2.7.7.7]
* TOP3A (125700614): DNA topoisomerase 3-alpha isoform X1 [K03165; EC 5.6.2.1]
* TOP3B (125701923): DNA topoisomerase 3-beta-1 isoform X1 [K03165; EC 5.6.2.1]
* POLH (125688584): DNA polymerase eta isoform X1 [K03509; EC 2.7.7.7]
* POLK (125686789): DNA polymerase kappa [K03511; EC 2.7.7.7]
* REV1 (125700533): DNA repair protein REV1 [K03515; EC 2.7.7.-]
* RAD51 (125694318): DNA repair protein RAD51 homolog 1 isoform X1 [K04482]
* HES1 (125697484): transcription factor HES-1 [K06054]
* HES4 (125703286): LOW QUALITY PROTEIN: transcription factor HES-4 [K06054]
* ATR (125697641): serine/threonine-protein kinase ATR [K06640; EC 2.7.11.1]
* RPA1 (125702881): replication protein A 70 kDa DNA-binding subunit [K07466]
* MLH1 (125695883): DNA mismatch repair protein MLH1 [K08734]
* BRCA2 (125688447): breast cancer type 2 susceptibility protein [K08775]
* SLX4 (125700768): structure-specific endonuclease subunit SLX4 isoform X1 [K10484]
* BRCA1 (125684604): breast cancer type 1 susceptibility protein isoform X1 [K10605; EC 2.3.2.27]
* FANCL (125688703): E3 ubiquitin-protein ligase FANCL [K10606; EC 2.3.2.27]
* RPA2 (125703878): replication factor A2 [K10739]
* RPA3 (125696323): replication factor A3 [K10740]
* ERCC4 (125700959): DNA excision repair protein ERCC-4 [K10848; EC 3.1.-.-]
* PMS2 (125700754): DNA mismatch repair protein PMS2 [K10858]
* RAD51C (125703113): RAD51-like protein 2 [K10870]
* EME2 (125700831): crossover junction endonuclease EME2 [K10883]
* FANCA (125699331): fanconi anemia group A protein [K10888]
* FANCB (125696065): fanconi anemia group B protein [K10889]
* FANCC (125687234): fanconi anemia group C protein [K10890]
* FANCD2 (125698996): fanconi anemia group D2 protein [K10891]
* FANCE (125684029): fanconi anemia group E protein [K10892]
* FANCF (125695163): fanconi anemia group F protein [K10893]
* FANCG (125686876): fanconi anemia group G protein [K10894]
* FANCI (125698216): fanconi anemia group I protein [K10895]
* FANCM (125695061): fanconi anemia group M protein [K10896]
* PALB2 (125700732): partner and localizer of BRCA2 [K10897]
* FAAP24 (125699458): fanconi anemia-associated protein [K10898]
* BLM (125698097): Bloom syndrome protein isoform X1 [K10901; EC 5.6.2.4]
* ATRIP (125698793): ATR interacting protein [K10905]
* RMI1 (125686644): RecQ-mediated genome instability protein 1 [K10990]
* FAAP100 (125702119): fanconi anemia core complex 100 kDa subunit [K10993]
* TELO2 (125700542): telomere length regulation protein [K11137]
* CENPS (125703461): centromere protein S [K11511]
* USP1 (125692959): ubiquitin carboxyl-terminal hydrolase 1 isoform X1 [K11832; EC 3.4.19.12]
* UBE2T (125684243): ubiquitin-conjugating enzyme E2 T [K13960; EC 2.3.2.23]
* 125693869: structure-specific endonuclease subunit SLX1 [K15078; EC 3.6.1.-]
* CENPX (125702002): centromere protein X [K15360]
* WDR48 (125695793): WD repeat-containing protein 48 [K15361]
* BRIP1 (125702866): Fanconi anemia group J protein isoform X1 [K15362; EC 5.6.2.3]
* FAN1 (125698269): fanconi-associated nuclease 1 [K15363; EC 3.1.21.-, 3.1.4.1]
* RMI2 (125700507): RecQ-mediated genome instability protein 2 [K15365]
* POLN (125691944): DNA polymerase nu isoform X1 [K16618; EC 2.7.7.7]
